Organism: candidate division MSBL1 archaeon SCGC-AAA259I07. Proteins placed by automatic annotation (unreviewed entries).

Sub-pathway: L-tryptophan from chorismate
Step 1 of 5: anthranilate synthase (EC 4.1.3.27). Genes: AKJ36_02555 (A0A133UK90)
  chorismate + L-glutamine = anthranilate + pyruvate + L-glutamate + H(+) [RHEA:21732]
Step 2 of 5: anthranilate phosphoribosyltransferase (EC 2.4.2.18). Genes: trpD (AKJ36_02545, A0A133UKH3)
  N-(5-phospho-beta-D-ribosyl)anthranilate + diphosphate = 5-phospho-alpha-D-ribose 1-diphosphate + anthranilate [RHEA:11768]
Step 4 of 5: indole-3-glycerol-phosphate synthase (EC 4.1.1.48). Genes: trpC (AKJ36_02540, A0A133UK93)
  1-(2-carboxyphenylamino)-1-deoxy-D-ribulose 5-phosphate + H(+) = (1S,2R)-1-C-(indol-3-yl)glycerol 3-phosphate + CO2 + H2O [RHEA:23476]

Pathway: L-tryptophan biosynthesis (amino-acid biosynthesis) in candidate division MSBL1 archaeon SCGC-AAA259I07.
